One subsystem of EMBL GEMs Desulfovibrio putealis DSM 16056, a genome-scale metabolic model of Desulfovibrio putealis DSM 16056: 4 reactions and 1 gene.
The model file names no subsystems; reactions are grouped by the subsystem or pathway that their identifiers have in BiGG, VMH, KEGG or MetaCyc, so a group may be only a fragment of its pathway.

1. 2hh24dd hydratase
   H2O + 2-Hydroxyhepta-2-4-dienedioate -> 4-Hydroxy-2-ketopimelate  (cytosol)

2. 4h2kpi Lyase, EC 4.1.2.52
   4-Hydroxy-2-ketopimelate -> Pyruvate + Succinic semialdehyde  (cytosol)

3. 3 4 dihydroxyphenylacetate 2 3 dioxygenase, EC 1.13.11.15
   O2 + 3-4-Dihydroxyphenylacetate -> H+ + 2-Hydroxy-5-carboxymethylmuconate-Semialdehyde  (cytosol)
   Genes: WP_027192149.1

4. 4 carboxy 2 hydroxymuconate 6 semialdehyde dehydrogenase, EC 1.2.1.60
   H2O + NAD+ + 2-Hydroxy-5-carboxymethylmuconate-Semialdehyde -> 2 H+ + NADH + 5-Carboxymethyl-2-hydroxymuconate  (cytosol)

Subsystem: 4 hydroxyphenylacetate catabolism